Glycerol degradation I

Organism: Aegilops umbellulata
Source: Plant Reactome R-AUM-1119321; GO: glycerol catabolic process (GO:0019563)

Inferred computationally, by protein orthology, from the curated rice pathway; names of forms and residue numbers follow that pathway's proteins.

Parent pathway: Carbohydrate metabolism

Steps in order:

1. Glycerol kinase
Reaction: ATP + Glycerol → ADP + G3P
Location: cytosol
Catalyst: glycerol kinase, glycerol kinase activity (EC 2.7.1.30)
Where:
  G3P = sn-glycerol 3-phosphate(2-)
  glycerol kinase = any of AeUmb.TA1851.r1.2UG0037310, Homologues of FGGY family of carbohydrate kinases (LOC_OS02G08130)
  Homologues of FGGY family of carbohydrate kinases (LOC_OS02G08130) = any of AeUmb.TA1851.r1.4UG0026870, AeUmb.TA1851.r1.4UG0026850
Next: step 2

2. Glycerol-3-phosphate dehydrogenase
Reaction: G3P + ubiquinone → DHAP + ubiquinol
Location: cytosol
Catalyst: AeUmb.TA1851.r1.2UG0046950, glycerol-3-phosphate dehydrogenase (quinone) activity (EC 1.1.5.3)
Where:
  ubiquinone = ubiquinones
  DHAP = glycerone phosphate(2-)

Participating genes (4): AeUmb.TA1851.r1.2UG0037310, AeUmb.TA1851.r1.2UG0046950, AeUmb.TA1851.r1.4UG0026850, AeUmb.TA1851.r1.4UG0026870